Organism: Arabidopsis thaliana
Source: MapMan bin assignment (PLAZA 5.0)

Genes assigned to this bin (1):
- D2HGDH (FAD-linked oxidases family protein)

MapMan bin: Amino acid metabolism > degradation > lysine > D-2-hydroxyglutarate dehydrogenase
Identifier: 4.2.4.4
Parent bin: Amino acid metabolism > degradation > lysine
